MapMan bin: Protein modification > phosphorylation > TKL protein kinase superfamily > G-Lectin protein kinase families
Species: Magnolia biondii
Database: MapMan bin assignment (PLAZA 5.0)
Identifier: 18.4.1.24
Parent bin: Protein modification > phosphorylation > TKL protein kinase superfamily
Child terms with annotated genes: Protein modification > phosphorylation > TKL protein kinase superfamily > G-Lectin protein kinase families > protein kinase (SD-1) (17); Protein modification > phosphorylation > TKL protein kinase superfamily > G-Lectin protein kinase families > protein kinase (SD-2) (23)

Protein modification > phosphorylation > TKL protein kinase superfamily > G-Lectin protein kinase families > protein kinase (SD-1) (17):
MBI02_g03988_MAGBIO, MBI02_g03989_MAGBIO, MBI02_g05878_MAGBIO, MBI02_g32477_MAGBIO, MBI02_g32479_MAGBIO, MBI18_g13239_MAGBIO, MBI18_g24173_MAGBIO, MBI18_g25947_MAGBIO, MBI18_g25948_MAGBIO, MBI18_g27944_MAGBIO, MBI18_g28765_MAGBIO, MBI18_g33701_MAGBIO, MBI18_g35140_MAGBIO, MBI18_g35708_MAGBIO, MBI18_g37580_MAGBIO, MBI18_g37581_MAGBIO, MBI18_g45307_MAGBIO

Protein modification > phosphorylation > TKL protein kinase superfamily > G-Lectin protein kinase families > protein kinase (SD-2) (23):
- MBI07_g42961_MAGBIO
- MBI05_g38167_MAGBIO
- MBI18_g34932_MAGBIO
- MBI14_g09003_MAGBIO
- MBI05_g02649_MAGBIO
- MBI18_g07913_MAGBIO
- MBI04_g40113_MAGBIO
- MBI18_g15328_MAGBIO
- MBI18_g43284_MAGBIO
- MBI06_g18690_MAGBIO
- MBI14_g33220_MAGBIO
- MBI02_g01122_MAGBIO
- MBI14_g08999_MAGBIO
- MBI09_g01925_MAGBIO
- MBI06_g04402_MAGBIO
- MBI01_g36594_MAGBIO
- MBI04_g09725_MAGBIO
- MBI06_g02574_MAGBIO
- MBI07_g00444_MAGBIO
- MBI02_g01119_MAGBIO
- MBI18_g09967_MAGBIO
- MBI03_g05983_MAGBIO
- MBI04_g10413_MAGBIO
